# Pyruvate metabolism - Pseudomonas imrae
KEGG pathway pim00620
Organism: Pseudomonas imrae (Prokaryotes > Bacteria > other Gammaproteobacteria > Pseudomonas)
Projected from a reference pathway through KEGG orthologs, so not all of it need apply to this organism.
Only part of this genome's gene assignments is listed here.
Class: Metabolism > Carbohydrate metabolism

[Pyruvate oxidation, pyruvate => acetyl-CoA (module M00307, complete in this genome)]
Step 1: Pyruvate + Thiamin diphosphate => 2-(alpha-Hydroxyethyl)thiamine diphosphate. Pyruvate + Thiamin diphosphate <=> 2-(alpha-Hydroxyethyl)thiamine diphosphate + CO2 (R00014, EC 1.2.4.1). Catalysed by pyruvate dehydrogenase E1 component: aceE (OQ460_03130), mdeB (OQ460_11290), aceE (OQ460_12395), aceE (OQ460_15240).
Step 2: 2-(alpha-Hydroxyethyl)thiamine diphosphate + Enzyme N6-(lipoyl)lysine <=> [Dihydrolipoyllysine-residue acetyltransferase] S-acetyldihydrolipoyllysine + Thiamin diphosphate (R03270, EC 1.2.4.1). Catalysed by pyruvate dehydrogenase E1 component: aceE, mdeB.
Step 3: [Dihydrolipoyllysine-residue acetyltransferase] S-acetyldihydrolipoyllysine <=> Acetyl-CoA + Enzyme N6-(dihydrolipoyl)lysine. Acetyl-CoA + Enzyme N6-(dihydrolipoyl)lysine <=> CoA + [Dihydrolipoyllysine-residue acetyltransferase] S-acetyldihydrolipoyllysine (R02569, EC 2.3.1.12). Catalysed by pyruvate dehydrogenase E2 component (dihydrolipoyllysine-residue acetyltransferase): aceF (OQ460_03125).
  Alternative to steps 1-3: Pyruvate => Acetyl-CoA. Pyruvate + CoA + NAD+ <=> Acetyl-CoA + CO2 + NADH + H+ (R00209, EC 1.2.1.104). Catalysed by pyruvate dehydrogenase E1 component: aceE, mdeB; dihydrolipoyl dehydrogenase: lpdA (OQ460_15525), lpdA (OQ460_17515); pyruvate dehydrogenase E2 component (dihydrolipoyllysine-residue acetyltransferase): aceF.
Step 4: Enzyme N6-(dihydrolipoyl)lysine <=> Enzyme N6-(lipoyl)lysine. Enzyme N6-(dihydrolipoyl)lysine + NAD+ <=> Enzyme N6-(lipoyl)lysine + NADH + H+ (R07618, EC 1.8.1.4). Catalysed by dihydrolipoyl dehydrogenase: lpdA.

[Further reactions]
  Phosphoenolpyruvate => Oxaloacetate. Orthophosphate + Oxaloacetate <=> H2O + Phosphoenolpyruvate + CO2 (R00345, EC 4.1.1.31). Catalysed by phosphoenolpyruvate carboxylase: ppc (OQ460_19590).
  Acetyl-CoA <=> Acetyl phosphate. Acetyl-CoA + Orthophosphate <=> CoA + Acetyl phosphate (R00230, EC 2.3.1.8). Catalysed by phosphate acetyltransferase: pta (OQ460_05455).
  Phosphoenolpyruvate => Pyruvate. ATP + Pyruvate <=> ADP + Phosphoenolpyruvate (R00200, EC 2.7.1.40). Catalysed by pyruvate kinase: pyk (OQ460_06500), pyk (OQ460_17625).
  Acetyl-CoA => (S)-Malate. (S)-Malate + CoA <=> Acetyl-CoA + H2O + Glyoxylate (R00472, EC 2.3.3.9). Catalysed by malate synthase: OQ460_16650, OQ460_23315.
  Pyruvate => Oxaloacetate. ATP + Pyruvate + HCO3- <=> ADP + Orthophosphate + Oxaloacetate (R00344, EC 6.4.1.1). Catalysed by pyruvate carboxylase subunit B: oadA (OQ460_00530).
  Acetyl-CoA => Malonyl-CoA. ATP + Acetyl-CoA + HCO3- <=> ADP + Orthophosphate + Malonyl-CoA (R00742, EC 6.4.1.2). Catalysed by acetyl-CoA carboxylase, biotin carboxylase subunit: accC (OQ460_03865); acetyl-CoA carboxylase carboxyl transferase subunit beta: accD (OQ460_16500); acetyl-CoA carboxylase biotin carboxyl carrier protein: accB (OQ460_03870).
  Acetyl-CoA => alpha-Isopropylmalate. alpha-Isopropylmalate + CoA <=> Acetyl-CoA + 3-Methyl-2-oxobutanoic acid + H2O (R01213, EC 2.3.3.13). Catalysed by 2-isopropylmalate synthase: leuA (OQ460_19970).
  Phosphoenolpyruvate => Pyruvate. Nucleoside triphosphate + Pyruvate <=> NDP + Phosphoenolpyruvate (R02320, EC 2.7.1.40). Catalysed by pyruvate kinase: pyk.
  (S)-Malate <=> Fumarate. (S)-Malate <=> Fumarate + H2O (R01082, EC 4.2.1.2). Catalysed by fumarate hydratase, class I: OQ460_06485.
  (S)-Lactate => Pyruvate. (S)-Lactate + 2 Ferricytochrome c <=> Pyruvate + 2 Ferrocytochrome c + 2 H+ (R00196, EC 1.1.2.3). Catalysed by L-lactate dehydrogenase (cytochrome): lldD (OQ460_06740).
  Acetaldehyde <=> Acetate. Acetaldehyde + NADP+ + H2O <=> Acetate + NADPH + H+ (R00711, EC 1.2.1.-). Catalysed by aldehyde dehydrogenase: OQ460_22275.
  Methylglyoxal => Pyruvate. Methylglyoxal + NAD+ + H2O <=> Pyruvate + NADH + H+ (R00203, EC 1.2.1.22). Catalysed by lactaldehyde dehydrogenase / glycolaldehyde dehydrogenase: aldA (OQ460_11330).
  (S)-Lactaldehyde => (S)-Lactate. (S)-Lactaldehyde + NAD+ + H2O <=> (S)-Lactate + NADH + H+ (R01446, EC 1.2.1.22). Catalysed by lactaldehyde dehydrogenase / glycolaldehyde dehydrogenase: aldA.
  (R)-S-Lactoylglutathione <=> Methylglyoxal. (R)-S-Lactoylglutathione <=> Glutathione + Methylglyoxal (R02530, EC 4.4.1.5). Catalysed by lactoylglutathione lyase: gloA (OQ460_13085).
  Ethanol <=> Acetaldehyde. Ethanol + 2 Ferricytochrome c <=> 2 Ferrocytochrome c + Acetaldehyde + 2 H+ (R05198, EC 1.1.2.8). Catalysed by alcohol dehydrogenase (cytochrome c): exaA (OQ460_15450).

[Other genes on the map]
  OQ460_20715: 2-hydroxyacid dehydrogenase [K00090; EC 1.1.1.79, 1.1.1.81, 1.1.1.215]

[Modules complete in this genome]
  Pyruvate oxidation, pyruvate => acetyl-CoA (M00307)
